Organism: Beta vulgaris
Source: MapMan bin assignment (PLAZA 5.0)

Genes assigned to this bin (2):
- EL10Ac2g03644
- EL10Ac3g07350

MapMan bin: Solute transport > channels > MIP family > small basic intrinsic protein (SIP)
Identifier: 24.3.1.4
Parent bin: Solute transport > channels > MIP family
